Pathway: Glycolysis / Gluconeogenesis - Ehrlichia muris
KEGG pathway emr00010
Organism: Ehrlichia muris (Prokaryotes > Bacteria > Alphaproteobacteria > Ehrlichia)
The steps and any description are KEGG's general ones. This genome's genes are matched to them by orthology.
Class: Metabolism > Carbohydrate metabolism

Glycolysis is the process of converting glucose into pyruvate and generating small amounts of ATP (energy) and NADH (reducing power). It is a central pathway that produces important precursor metabolites: six-carbon compounds of glucose-6P and fructose-6P and three-carbon compounds of glycerone-P, glyceraldehyde-3P, glycerate-3P, phosphoenolpyruvate, and pyruvate. Acetyl-CoA, another important precursor metabolite, is produced by oxidative decarboxylation of pyruvate. When the enzyme genes of this pathway are examined in completely sequenced genomes, the reaction steps of three-carbon compounds from glycerone-P to pyruvate form a conserved core module, which is found in almost all organisms and which sometimes contains operon structures in bacterial genomes. Gluconeogenesis is a synthesis pathway of glucose from noncarbohydrate precursors. It is essentially a reversal of glycolysis with minor variations of alternative paths.

Pyruvate oxidation, pyruvate => acetyl-CoA (module M00307, complete in this genome):
1. Pyruvate + Thiamin diphosphate => 2-(alpha-Hydroxyethyl)thiamine diphosphate. Pyruvate + Thiamin diphosphate <=> 2-(alpha-Hydroxyethyl)thiamine diphosphate + CO2 (R00014, EC 1.2.4.1). Catalysed by pyruvate dehydrogenase E1 component subunit alpha: EMUR_03990; pyruvate dehydrogenase E1 component subunit beta: EMUR_00425.
2. 2-(alpha-Hydroxyethyl)thiamine diphosphate + Enzyme N6-(lipoyl)lysine <=> [Dihydrolipoyllysine-residue acetyltransferase] S-acetyldihydrolipoyllysine + Thiamin diphosphate (R03270, EC 1.2.4.1). Catalysed by pyruvate dehydrogenase E1 component subunit alpha: EMUR_03990; pyruvate dehydrogenase E1 component subunit beta: EMUR_00425.
3. [Dihydrolipoyllysine-residue acetyltransferase] S-acetyldihydrolipoyllysine <=> Acetyl-CoA + Enzyme N6-(dihydrolipoyl)lysine. Acetyl-CoA + Enzyme N6-(dihydrolipoyl)lysine <=> CoA + [Dihydrolipoyllysine-residue acetyltransferase] S-acetyldihydrolipoyllysine (R02569, EC 2.3.1.12). Catalysed by pyruvate dehydrogenase E2 component (dihydrolipoyllysine-residue acetyltransferase): EMUR_00270.
- Alternative to steps 1-3: Pyruvate => Acetyl-CoA. Pyruvate + CoA + NAD+ <=> Acetyl-CoA + CO2 + NADH + H+ (R00209, EC 1.2.1.104). Catalysed by pyruvate dehydrogenase E1 component subunit alpha: EMUR_03990; pyruvate dehydrogenase E1 component subunit beta: EMUR_00425; dihydrolipoyl dehydrogenase: EMUR_00665, EMUR_02730; pyruvate dehydrogenase E2 component (dihydrolipoyllysine-residue acetyltransferase): EMUR_00270.
4. Enzyme N6-(dihydrolipoyl)lysine <=> Enzyme N6-(lipoyl)lysine. Enzyme N6-(dihydrolipoyl)lysine + NAD+ <=> Enzyme N6-(lipoyl)lysine + NADH + H+ (R07618, EC 1.8.1.4). Catalysed by dihydrolipoyl dehydrogenase: EMUR_00665, EMUR_02730.

Gluconeogenesis, oxaloacetate => fructose-6P (module M00003, partly present):
1. Oxaloacetate => Phosphoenolpyruvate. Reaction R00431 or R00726 or R00341. No gene is listed for this step.
2. Phosphoenolpyruvate <=> 2-Phospho-D-glycerate. 2-Phospho-D-glycerate <=> Phosphoenolpyruvate + H2O (R00658, EC 4.2.1.11). Catalysed by enolase 1/2/3: eno (EMUR_02570).
3. 2-Phospho-D-glycerate <=> 3-Phospho-D-glycerate (R01518, EC 5.4.2.12). Catalysed by 2,3-bisphosphoglycerate-independent phosphoglycerate mutase: EMUR_02745.
4. 3-Phospho-D-glycerate <=> 3-Phospho-D-glyceroyl phosphate. ATP + 3-Phospho-D-glycerate <=> ADP + 3-Phospho-D-glyceroyl phosphate (R01512, EC 2.7.2.3). Catalysed by phosphoglycerate kinase: EMUR_00095.
5. 3-Phospho-D-glyceroyl phosphate <=> D-Glyceraldehyde 3-phosphate. D-Glyceraldehyde 3-phosphate + Orthophosphate + NAD+ <=> 3-Phospho-D-glyceroyl phosphate + NADH + H+ (R01061, EC 1.2.1.12). Catalysed by glyceraldehyde 3-phosphate dehydrogenase (phosphorylating): gapA (EMUR_04750).
6. D-Glyceraldehyde 3-phosphate <=> Glycerone phosphate (R01015, EC 5.3.1.1). Catalysed by triosephosphate isomerase (TIM): EMUR_02135.
7. Glycerone phosphate + D-Glyceraldehyde 3-phosphate <=> D-Fructose 1,6-bisphosphate. D-Fructose 1,6-bisphosphate <=> Glycerone phosphate + D-Glyceraldehyde 3-phosphate (R01068, EC 4.1.2.13). Catalysed by fructose-bisphosphate aldolase, class I: EMUR_00260.
8. D-Fructose 1,6-bisphosphate => D-Fructose 6-phosphate. D-Fructose 1,6-bisphosphate + H2O <=> D-Fructose 6-phosphate + Orthophosphate (R00762, EC 3.1.3.11). Catalysed by fructose-1,6-bisphosphatase II: glpX (EMUR_03415).

Compounds on the reference map, across all species:
Pyruvate; Acetyl-CoA; D-Glucose; Acetate; Oxaloacetate; Thiamin diphosphate; Phosphoenolpyruvate; Acetaldehyde; D-Glucose 1-phosphate; Glycerone phosphate; D-Glyceraldehyde 3-phosphate; (S)-Lactate; 3-Phospho-D-glycerate; beta-D-Glucose; 3-Phospho-D-glyceroyl phosphate; alpha-D-Glucose; Ethanol; 2-Phospho-D-glycerate; alpha-D-Glucose 6-phosphate; 2,3-Bisphospho-D-glycerate; beta-D-Glucose 6-phosphate; Salicin; 2-(alpha-Hydroxyethyl)thiamine diphosphate; beta-D-Fructose 6-phosphate; beta-D-Fructose 1,6-bisphosphate; Arbutin; Arbutin 6-phosphate; Salicin 6-phosphate; Enzyme N6-(lipoyl)lysine; Enzyme N6-(dihydrolipoyl)lysine; [Dihydrolipoyllysine-residue acetyltransferase] S-acetyldihydrolipoyllysine

Modules complete in this genome:
- Pyruvate oxidation, pyruvate => acetyl-CoA (M00307)

Related pathways:
- Citrate cycle (TCA cycle); Pentose phosphate pathway; Pyruvate metabolism; Propanoate metabolism
